Organism: Flavobacterium sinopsychrotolerans. Proteins placed by automatic annotation (unreviewed entries).

Member: glucuronate isomerase (EC 5.3.1.12). Genes: uxaC (SAMN04487942_0465, A0A1H8I7X2)
  D-glucuronate = D-fructuronate [RHEA:13049]
  aldehydo-D-galacturonate = keto-D-tagaturonate [RHEA:27702]

Pathway: pentose and glucuronate interconversion (carbohydrate metabolism) in Flavobacterium sinopsychrotolerans.
